GDP-L-fucose biosynthesis via de novo pathway in Hyunsoonleella pacifica

Class: Nucleotide-sugar biosynthesis. Proteins placed by automatic annotation (unreviewed entries).

Sub-pathway: GDP-L-fucose from GDP-alpha-D-mannose
Step 2 of 2: GDP-L-fucose synthase (EC 1.1.1.271). Genes: fcl (EYD46_00800, A0A4Q9FS56)
  GDP-beta-L-fucose + NADP(+) = GDP-4-dehydro-alpha-D-rhamnose + NADPH + H(+) [RHEA:18885]
